A KEGG organism pathway
Organism: Myxococcus faecalis (Prokaryotes > Bacteria > Myxococcota > Myxococcus)
Derived from the reference map by orthology, which does not show that the pathway is active here.
Only part of this genome's gene assignments is listed here.

Genes
  ligD (VZP55_05195): bifunctional non-homologous end joining protein LigD [K01971; EC 6.5.1.1]

Name of this pathway: Non-homologous end-joining - Myxococcus faecalis
KEGG pathway mfae03450
Class: Genetic Information Processing > Replication and repair

Nonhomologous end joining (NHEJ) eliminates DNA double-strand breaks (DSBs) by direct ligation. NHEJ involves binding of the KU heterodimer to double-stranded DNA ends, recruitment of DNA-PKcs (MRX complex in yeast), processing of ends, and recruitment of the DNA ligase IV (LIG4)-XRCC4 complex, which brings about ligation. A recent study shows that bacteria accomplish NHEJ using just two proteins (Ku and DNA ligase), whereas eukaryotes require many factors. NHEJ repairs DSBs at all stages of the cell cycle, bringing about the ligation of two DNA DSBs without the need for sequence homology, and so is error-prone.
